# Carbon fixation in photosynthetic organisms - Pleomorphomonas sp. SM30
KEGG pathway pleo00710
Organism: Pleomorphomonas sp. SM30 (Prokaryotes > Bacteria > Alphaproteobacteria > Pleomorphomonas)
Derived from the reference map by orthology, which does not show that the pathway is active here.
Class: Metabolism > Energy metabolism

CAM (Crassulacean acid metabolism), dark (module M00168, complete in this genome):
Step 1: Phosphoenolpyruvate + CO2 => Oxaloacetate. Orthophosphate + Oxaloacetate <=> H2O + Phosphoenolpyruvate + CO2 (R00345, EC 4.1.1.31). Catalysed by phosphoenolpyruvate carboxylase: ppc (OHA_1_02097).
Step 2: Oxaloacetate => (S)-Malate. (S)-Malate + NAD+ <=> Oxaloacetate + NADH + H+ (R00342, EC 1.1.1.37). Catalysed by malate dehydrogenase: mdh (OHA_1_03226).

CAM (Crassulacean acid metabolism), light (module M00169, complete in this genome):
Step 1: (S)-Malate <=> Pyruvate + CO2. (S)-Malate + NADP+ <=> Pyruvate + CO2 + NADPH + H+ (R00216, EC 1.1.1.40). Catalysed by malate dehydrogenase (oxaloacetate-decarboxylating)(NADP+): dme (OHA_1_00938), sfcA (OHA_1_02504).
Step 2: Pyruvate => Phosphoenolpyruvate. ATP + Pyruvate + Orthophosphate <=> AMP + Phosphoenolpyruvate + Diphosphate (R00206, EC 2.7.9.1). Catalysed by pyruvate, orthophosphate dikinase: ppsA (OHA_1_00601).

Reductive pentose phosphate cycle (Calvin cycle) (module M00165, partly present):
Step 1: CO2 + D-Ribulose 1,5-bisphosphate => 3-Phospho-D-glycerate. Reaction R00024. No gene is listed for this step.
Step 2: 3-Phospho-D-glycerate => 3-Phospho-D-glyceroyl phosphate. ATP + 3-Phospho-D-glycerate <=> ADP + 3-Phospho-D-glyceroyl phosphate (R01512, EC 2.7.2.3). Catalysed by phosphoglycerate kinase: pgk (OHA_1_03707).
Step 3: 3-Phospho-D-glyceroyl phosphate => D-Glyceraldehyde 3-phosphate. D-Glyceraldehyde 3-phosphate + Orthophosphate + NAD+ <=> 3-Phospho-D-glyceroyl phosphate + NADH + H+ (R01061, EC 1.2.1.12). Catalysed by glyceraldehyde 3-phosphate dehydrogenase (phosphorylating): gapA (OHA_1_03706).
Step 4: D-Glyceraldehyde 3-phosphate <=> Glycerone phosphate (R01015, EC 5.3.1.1). Catalysed by triosephosphate isomerase (TIM): tpiA (OHA_1_00195).
Step 5: D-Glyceraldehyde 3-phosphate + Glycerone phosphate => D-Fructose 1,6-bisphosphate. D-Fructose 1,6-bisphosphate <=> Glycerone phosphate + D-Glyceraldehyde 3-phosphate (R01068, EC 4.1.2.13). Catalysed by fructose-bisphosphate aldolase, class II: fba (OHA_1_04309).
Step 6: D-Fructose 1,6-bisphosphate => D-Fructose 6-phosphate. D-Fructose 1,6-bisphosphate + H2O <=> D-Fructose 6-phosphate + Orthophosphate (R00762, EC 3.1.3.11). Catalysed by fructose-1,6-bisphosphatase I: fbp (OHA_1_04311); fructose-1,6-bisphosphatase II / sedoheptulose-1,7-bisphosphatase: glpX (OHA_1_00833).
Step 7: D-Fructose 6-phosphate + D-Glyceraldehyde 3-phosphate <=> D-Erythrose 4-phosphate + D-Xylulose 5-phosphate (R01067, EC 2.2.1.1). Catalysed by transketolase: tktA (OHA_1_03705).
Step 8: D-Erythrose 4-phosphate + Glycerone phosphate => Sedoheptulose 1,7-bisphosphate. Sedoheptulose 1,7-bisphosphate <=> Glycerone phosphate + D-Erythrose 4-phosphate (R01829, EC 4.1.2.13). Catalysed by fructose-bisphosphate aldolase, class II: fba.
Step 9: From the product of step 7: D-Erythrose 4-phosphate + D-Fructose 6-phosphate => Sedoheptulose 7-phosphate + D-Glyceraldehyde 3-phosphate. Sedoheptulose 7-phosphate + D-Glyceraldehyde 3-phosphate <=> D-Erythrose 4-phosphate + D-Fructose 6-phosphate (R08575, EC 2.2.1.2). Catalysed by transaldolase: tal (OHA_1_01955).
Step 10: From the product of step 8: Sedoheptulose 1,7-bisphosphate => Sedoheptulose 7-phosphate. Sedoheptulose 1,7-bisphosphate + H2O <=> Sedoheptulose 7-phosphate + Orthophosphate (R01845, EC 3.1.3.11, 3.1.3.37). Catalysed by fructose-1,6-bisphosphatase II / sedoheptulose-1,7-bisphosphatase: glpX.
Step 11: Sedoheptulose 7-phosphate + D-Glyceraldehyde 3-phosphate <=> D-Ribose 5-phosphate + D-Xylulose 5-phosphate (R01641, EC 2.2.1.1). Catalysed by transketolase: tktA.
Step 12: D-Ribose 5-phosphate <=> D-Ribulose 5-phosphate (R01056, EC 5.3.1.6). Catalysed by ribose 5-phosphate isomerase A: rpiA (OHA_1_01397).
Step 13: From the product of step 11: D-Xylulose 5-phosphate => D-Ribulose 5-phosphate. D-Ribulose 5-phosphate <=> D-Xylulose 5-phosphate (R01529, EC 5.1.3.1). Catalysed by ribulose-phosphate 3-epimerase: rpe_1 (OHA_1_03131), rpe (OHA_1_04326).
Step 14: D-Ribulose 5-phosphate => D-Ribulose 1,5-bisphosphate. ATP + D-Ribulose 5-phosphate <=> ADP + D-Ribulose 1,5-bisphosphate (R01523, EC 2.7.1.19). Catalysed by phosphoribulokinase: prkB (OHA_1_04310).

Further reactions:
- Oxaloacetate => Phosphoenolpyruvate. ATP + Oxaloacetate <=> ADP + Phosphoenolpyruvate + CO2 (R00341, EC 4.1.1.49). Catalysed by phosphoenolpyruvate carboxykinase (ATP): pckA (OHA_1_01864).

Modules complete in this genome:
- CAM (Crassulacean acid metabolism), dark (M00168)
- CAM (Crassulacean acid metabolism), light (M00169)
